L-tyrosine biosynthesis in Fusarium venenatum

Class: Amino-acid biosynthesis. Proteins placed by automatic annotation (unreviewed entries).

Sub-pathway: (4-hydroxyphenyl)pyruvate from prephenate (NADP(+) route)
Step 1 of 1: prephenate dehydrogenase (NADP(+)) (EC 1.3.1.13). Genes: A0A2L2T4Y2
  prephenate + NADP(+) = 3-(4-hydroxyphenyl)pyruvate + CO2 + NADPH [RHEA:21640]
